Chloroalkane and chloroalkene degradation - Lactobacillus paragasseri
KEGG pathway lpw00625
Organism: Lactobacillus paragasseri (Prokaryotes > Bacteria > Bacilli > Lactobacillus)
The steps and any description are KEGG's general ones. This genome's genes are matched to them by orthology.
Class: Metabolism > Xenobiotics biodegradation and metabolism

Reactions:
trans-3-Chloro-2-propene-1-ol => trans-3-Chloroallyl aldehyde. trans-3-Chloro-2-propene-1-ol + NAD+ <=> trans-3-Chloroallyl aldehyde + NADH + H+ (R05233, EC 1.1.1.1). Catalysed by acetaldehyde dehydrogenase / alcohol dehydrogenase: adhE (LpgJCM5343_15380).
cis-3-Chloro-2-propene-1-ol => cis-3-Chloroallyl aldehyde. cis-3-Chloro-2-propene-1-ol + NAD+ <=> cis-3-Chloroallyl aldehyde + NADH + H+ (R05234, EC 1.1.1.1). Catalysed by acetaldehyde dehydrogenase / alcohol dehydrogenase: adhE.
